One subsystem of EMBL GEMs Acidothermus cellulolyticus 11B 11B ATCC 43068, a genome-scale metabolic model of Acidothermus cellulolyticus 11B 11B ATCC 43068: 10 reactions and 9 genes.
The model file names no subsystems; reactions are grouped by the subsystem or pathway that their identifiers have in BiGG, VMH, KEGG or MetaCyc, so a group may be only a fragment of its pathway.

1. Phosphoribosylpyrophosphate synthetase, EC 2.7.6.1
   ATP + Alpha-D-Ribose 5-phosphate <=> AMP + H+ + 5-Phospho-alpha-D-ribose 1-diphosphate  (cytosol)
   Genes: WP_011720781.1

2. ATP phosphoribosyltransferase, EC 2.4.2.17
   ATP + 5-Phospho-alpha-D-ribose 1-diphosphate => Diphosphate + 1-(5-Phosphoribosyl)-ATP  (cytosol)
   Genes: WP_011720105.1

3. Phosphoribosyl-ATP pyrophosphatase, EC 3.6.1.31
   H2O + 1-(5-Phosphoribosyl)-ATP => H+ + Diphosphate + 1-(5-Phosphoribosyl)-AMP  (cytosol)

4. Phosphoribosyl-AMP cyclohydrolase, EC 3.5.4.19
   H2O + 1-(5-Phosphoribosyl)-AMP => 1-(5-Phosphoribosyl)-5-[(5-phosphoribosylamino)methylideneamino]imidazole-4-carboxamide  (cytosol)
   Genes: WP_011719905.1

5. 1-(5-phosphoribosyl)-5-[(5-phosphoribosylamino)methylideneamino)imidazole-4-carboxamide isomerase, EC 5.3.1.16
   1-(5-Phosphoribosyl)-5-[(5-phosphoribosylamino)methylideneamino]imidazole-4-carboxamide <=> 5-[(5-phospho-1-deoxyribulos-1-ylamino)methylideneamino]-1-(5-phosphoribosyl)imidazole-4-carboxamide  (cytosol)
   Genes: WP_011719898.1

6. Imidazole-glycerol-3-phosphate synthase, EC 4.1.3.-
   L-Glutamine + 5-[(5-phospho-1-deoxyribulos-1-ylamino)methylideneamino]-1-(5-phosphoribosyl)imidazole-4-carboxamide => 5-Amino-1-(5-Phospho-D-ribosyl)imidazole-4-carboxamide + D-erythro-1-(Imidazol-4-yl)glycerol 3-phosphate + L-Glutamate + H+  (cytosol)
   Genes: WP_011719904.1

7. Imidazoleglycerol-phosphate dehydratase, EC 4.2.1.19
   D-erythro-1-(Imidazol-4-yl)glycerol 3-phosphate => H2O + 3-(Imidazol-4-yl)-2-oxopropyl phosphate  (cytosol)
   Genes: WP_011719896.1

8. Histidinol-phosphate transaminase, EC 2.6.1.9
   L-Glutamate + 3-(Imidazol-4-yl)-2-oxopropyl phosphate => 2-Oxoglutarate + L-Histidinol phosphate  (cytosol)
   Genes: WP_011719895.1 or WP_083760601.1

9. Histidinol-phosphatase, EC 3.1.3.15
   H2O + L-Histidinol phosphate => L-Histidinol + Phosphate  (cytosol)

10. Histidinol dehydrogenase, EC 1.1.1.23
   H2O + L-Histidinol + 2 Nicotinamide adenine dinucleotide => 3 H+ + L-Histidine + 2 Nicotinamide adenine dinucleotide - reduced  (cytosol)
   Genes: WP_011719894.1

Subsystem: Histidine metabolism